Viral life cycle - HIV-1 - Entamoeba histolytica
KEGG pathway ehi03250
Organism: Entamoeba histolytica (Eukaryotes > Protists > Amoebozoa > Entamoeba)
Projected from a reference pathway through KEGG orthologs, so not all of it need apply to this organism.
Class: Genetic Information Processing > Information processing in viruses

Genes:
* 5.t00003 (EHI_110510): hypothetical protein [K22544; EC 3.1.5.-]
* 75.t00037 (EHI_188070): peptidyl-prolyl cis-trans isomerase [K09578; EC 5.2.1.8]
* 60.t00011 (EHI_140660): acetyltransferase, GNAT family [K06062; EC 2.3.1.48]
* 1.t00120 (EHI_148350): transcription initiation protein SPT4 [K15171]
* 12.t00016 (EHI_187280): transcription initiation factor SPT5 [K15172]
* 1.t00138 (EHI_148190): Ran family GTPase [K07936]
* 134.t00016 (EHI_178530): tumor susceptibility gene 101 protein [K12183]
* 46.t00043 (EHI_194210): hypothetical protein [K12183]
* 19.t00065 (EHI_169820): SNF7 family protein [K12194]
* 127.t00023 (EHI_165220): hypothetical protein [K12200]
* 26.t00039 (EHI_167710): hypothetical protein [K12200]
* 62.t00004 (EHI_118900): vacuolar sorting protein VPS4 [K12196]
